Gluconeogenesis in Brettanomyces bruxellensis
Subsystem of ecModel_batch_curated (Yeast-Species-GEMs, ec_Dekkera_bruxellensis_GEM), a genome-scale metabolic model of Brettanomyces bruxellensis. It holds 118 reactions and 44 genes.

1. 3-methyl-2-oxobutanoate decarboxylase, EC 4.1.1.-, 4.1.1.1, 4.1.1.43, 4.1.1.74
   3-methyl-2-oxobutanoate + H+ → CO2 + isobutyraldehyde  (cytoplasm)
   Genes: A0A3F2Y4V8_DEKBR

2. aldehyde dehydrogenase (isobutyl alcohol, NADP), EC 1.1.1.2
   H+ + isobutyraldehyde + NADPH → isobutanol + NADP(+)  (cytoplasm)
   Genes: A0A3F2Y6Q3_DEKBR or A0A3F2Y2F0_DEKBR

3. aldehyde dehydrogenase (acetaldehyde, NADP), EC 1.2.1.4
   acetaldehyde + H2O + NADP(+) → acetate + 2 H+ + NADPH  (cytoplasm)
   Genes: Dekkera_bruxellensis@Seq_1901 or A0A3F2Y088_DEKBR or Dekkera_bruxellensis@Seq_5334

4. acetyl-CoA synthetase (arm)
   acetate + ATP + CoA → pmet_r_0112  (cytoplasm)
   Genes: A0A3F2Y0X7_DEKBR or A0A3F2Y4B7_DEKBR

5. acetyl-CoA synthetase (No1)
   pmet_r_0112 + 2.9551e-08 prot_A0A3F2Y0X7 → acetyl-CoA + AMP + diphosphate  (cytoplasm)
   Genes: A0A3F2Y0X7_DEKBR

6. acetyl-CoA synthetase (No2)
   pmet_r_0112 + 2.9551e-08 prot_A0A3F2Y4B7 → acetyl-CoA + AMP + diphosphate  (cytoplasm)
   Genes: A0A3F2Y4B7_DEKBR

7. aldehyde dehydrogenase (indole-3-acetaldehyde, NADP), EC 1.2.1.4
   H2O + indol-3-ylacetaldehyde + NADP(+) → 2 H+ + indole-3-acetate + NADPH  (cytoplasm)
   Genes: Dekkera_bruxellensis@Seq_1901 or A0A3F2Y088_DEKBR or Dekkera_bruxellensis@Seq_5334

8. aldehyde dehydrogenase (isobutyl alcohol, NAD) (arm)
   H+ + isobutyraldehyde + NADH → pmet_r_0182  (cytoplasm)
   Genes: A0A3F2XYU1_DEKBR or A0A3F2XYX7_DEKBR or A0A3F2Y544_DEKBR or A0A3F2Y1W9_DEKBR

9. aldehyde dehydrogenase (isobutyl alcohol, NAD) (No1)
   8.0515e-06 prot_A0A3F2XYU1 + pmet_r_0182 → isobutanol + NAD  (cytoplasm)
   Genes: A0A3F2XYU1_DEKBR

10. aldehyde dehydrogenase (isobutyl alcohol, NAD) (No2)
   8.0515e-06 prot_A0A3F2XYX7 + pmet_r_0182 → isobutanol + NAD  (cytoplasm)
   Genes: A0A3F2XYX7_DEKBR

11. aldehyde dehydrogenase (isobutyl alcohol, NAD) (No3)
   8.0515e-06 prot_A0A3F2Y544 + pmet_r_0182 → isobutanol + NAD  (cytoplasm)
   Genes: A0A3F2Y544_DEKBR

12. aldehyde dehydrogenase (isobutyl alcohol, NAD) (No4)
   8.0515e-06 prot_A0A3F2Y1W9 + pmet_r_0182 → isobutanol + NAD  (cytoplasm)
   Genes: A0A3F2Y1W9_DEKBR

13. 3-methyl-2-oxopentanoate decarboxylase, EC 4.1.1.-, 4.1.1.1, 4.1.1.43, 4.1.1.74
   (S)-3-methyl-2-oxopentanoate + H+ → 2-methylbutanal + CO2  (cytoplasm)
   Genes: A0A3F2Y4V8_DEKBR

14. aldehyde dehydrogenase (2-methylbutanol, NADP), EC 1.1.1.-, 1.1.1.2
   2-methylbutanal + H+ + NADPH → 2-methylbutanol + NADP(+)  (cytoplasm)
   Genes: A0A3F2Y6Q3_DEKBR or A0A3F2Y4U5_DEKBR or A0A3F2Y2F0_DEKBR

15. aldehyde dehydrogenase (2-methylbutanol, NAD) (arm)
   2-methylbutanal + H+ + NADH → pmet_r_0166  (cytoplasm)
   Genes: A0A3F2XYU1_DEKBR or A0A3F2XYX7_DEKBR or A0A3F2Y544_DEKBR or A0A3F2Y1W9_DEKBR

16. aldehyde dehydrogenase (2-methylbutanol, NAD) (No1)
   pmet_r_0166 + 8.0515e-06 prot_A0A3F2XYU1 → 2-methylbutanol + NAD  (cytoplasm)
   Genes: A0A3F2XYU1_DEKBR

17. aldehyde dehydrogenase (2-methylbutanol, NAD) (No2)
   pmet_r_0166 + 8.0515e-06 prot_A0A3F2XYX7 → 2-methylbutanol + NAD  (cytoplasm)
   Genes: A0A3F2XYX7_DEKBR

18. aldehyde dehydrogenase (2-methylbutanol, NAD) (No3)
   pmet_r_0166 + 8.0515e-06 prot_A0A3F2Y544 → 2-methylbutanol + NAD  (cytoplasm)
   Genes: A0A3F2Y544_DEKBR

19. aldehyde dehydrogenase (2-methylbutanol, NAD) (No4)
   pmet_r_0166 + 8.0515e-06 prot_A0A3F2Y1W9 → 2-methylbutanol + NAD  (cytoplasm)
   Genes: A0A3F2Y1W9_DEKBR

20. 4-methyl-2-oxopentanoate decarboxylase, EC 4.1.1.-
   4-methyl-2-oxopentanoate + H+ → 3-methylbutanal + CO2  (cytoplasm)
   Genes: A0A3F2Y4V8_DEKBR

21. aldehyde dehydrogenase (isoamyl alcohol, NADP), EC 1.1.1.2
   3-methylbutanal + H+ + NADPH → isoamylol + NADP(+)  (cytoplasm)
   Genes: A0A3F2Y6Q3_DEKBR or A0A3F2Y2F0_DEKBR

22. aldehyde dehydrogenase (isoamyl alcohol, NAD) (arm)
   3-methylbutanal + H+ + NADH → pmet_r_0179  (cytoplasm)
   Genes: A0A3F2XYU1_DEKBR or A0A3F2XYX7_DEKBR or A0A3F2Y544_DEKBR or A0A3F2Y1W9_DEKBR

23. aldehyde dehydrogenase (isoamyl alcohol, NAD) (No1)
   8.0515e-06 prot_A0A3F2XYU1 + pmet_r_0179 → isoamylol + NAD  (cytoplasm)
   Genes: A0A3F2XYU1_DEKBR

24. aldehyde dehydrogenase (isoamyl alcohol, NAD) (No2)
   8.0515e-06 prot_A0A3F2XYX7 + pmet_r_0179 → isoamylol + NAD  (cytoplasm)
   Genes: A0A3F2XYX7_DEKBR

25. aldehyde dehydrogenase (isoamyl alcohol, NAD) (No3)
   8.0515e-06 prot_A0A3F2Y544 + pmet_r_0179 → isoamylol + NAD  (cytoplasm)
   Genes: A0A3F2Y544_DEKBR

26. aldehyde dehydrogenase (isoamyl alcohol, NAD) (No4)
   8.0515e-06 prot_A0A3F2Y1W9 + pmet_r_0179 → isoamylol + NAD  (cytoplasm)
   Genes: A0A3F2Y1W9_DEKBR

27. mitochondrial alcohol dehydrogenase, EC 1.1.1.1
   acetaldehyde + H+ + NADH → ethanol + NAD  (mitochondrion)
   Genes: A0A3F2XYU1_DEKBR or A0A3F2Y544_DEKBR or A0A3F2Y1W9_DEKBR

28. aldehyde dehydrogenase (2-methylbutanol, NAD), EC 1.1.1.1
   2-methylbutanal + H+ + NADH → 2-methylbutanol + NAD  (mitochondrion)
   Genes: A0A3F2XYU1_DEKBR or A0A3F2Y544_DEKBR or A0A3F2Y1W9_DEKBR

29. aldehyde dehydrogenase (2-phenylethanol, NAD), EC 1.1.1.1
   H+ + NADH + phenylacetaldehyde → 2-phenylethanol + NAD  (mitochondrion)
   Genes: A0A3F2XYU1_DEKBR or A0A3F2Y544_DEKBR or A0A3F2Y1W9_DEKBR

30. aldehyde dehydrogenase (2-phenylethanol, NADP), EC 1.1.1.2
   H+ + NADPH + phenylacetaldehyde → 2-phenylethanol + NADP(+)  (cytoplasm)
   Genes: A0A3F2Y6Q3_DEKBR or A0A3F2Y2F0_DEKBR

31. aldehyde dehydrogenase (3-aminopropanal, NAD), EC 1.2.1.3
   3-aminopropanal + H2O + NAD → beta-alanine + 2 H+ + NADH  (cytoplasm)
   Genes: A0A3F2Y8B2_DEKBR or Dekkera_bruxellensis@Seq_3524 or A0A3F2Y1N1_DEKBR or A0A3F2Y0B8_DEKBR

32. aldehyde dehydrogenase (acetylaldehyde, NAD), EC 1.2.1.5
   acetaldehyde + H2O + NAD → acetate + 2 H+ + NADH  (mitochondrion)
   Genes: Dekkera_bruxellensis@Seq_1901 or A0A3F2Y088_DEKBR or Dekkera_bruxellensis@Seq_5334

33. acetyl-CoA synthetase (arm)
   acetate + ATP + CoA → pmet_r_0113  (mitochondrion)
   Genes: A0A3F2Y0X7_DEKBR or A0A3F2Y4B7_DEKBR

34. acetyl-CoA synthetase (No1)
   2.9551e-08 prot_A0A3F2Y0X7 [cytoplasm] + pmet_r_0113 [mitochondrion] → acetyl-CoA [mitochondrion] + AMP [mitochondrion] + diphosphate [mitochondrion]
   Genes: A0A3F2Y0X7_DEKBR

35. acetyl-CoA synthetase (No2)
   2.9551e-08 prot_A0A3F2Y4B7 [cytoplasm] + pmet_r_0113 [mitochondrion] → acetyl-CoA [mitochondrion] + AMP [mitochondrion] + diphosphate [mitochondrion]
   Genes: A0A3F2Y4B7_DEKBR

36. aldehyde dehydrogenase (acetylaldehyde, NADP), EC 1.2.1.5
   acetaldehyde + H2O + NADP(+) → acetate + 2 H+ + NADPH  (mitochondrion)
   Genes: Dekkera_bruxellensis@Seq_1901 or A0A3F2Y088_DEKBR or Dekkera_bruxellensis@Seq_5334

37. aldehyde dehydrogenase (indole-3-acetaldehyde, NAD), EC 1.2.1.5
   H2O + indol-3-ylacetaldehyde + NAD → 2 H+ + indole-3-acetate + NADH  (mitochondrion)
   Genes: Dekkera_bruxellensis@Seq_1901 or A0A3F2Y088_DEKBR or Dekkera_bruxellensis@Seq_5334

38. aldehyde dehydrogenase (indole-3-acetaldehyde, NADP), EC 1.2.1.5
   H2O + indol-3-ylacetaldehyde + NADP(+) → 2 H+ + indole-3-acetate + NADPH  (mitochondrion)
   Genes: Dekkera_bruxellensis@Seq_1901 or A0A3F2Y088_DEKBR or Dekkera_bruxellensis@Seq_5334

39. aldehyde dehydrogenase (isoamyl alcohol, NAD), EC 1.1.1.1
   3-methylbutanal + H+ + NADH → isoamylol + NAD  (mitochondrion)
   Genes: A0A3F2XYU1_DEKBR or A0A3F2Y544_DEKBR or A0A3F2Y1W9_DEKBR

40. aldehyde dehydrogenase (isobutyl alcohol, NAD), EC 1.1.1.1
   H+ + isobutyraldehyde + NADH → isobutanol + NAD  (mitochondrion)
   Genes: A0A3F2XYU1_DEKBR or A0A3F2Y544_DEKBR or A0A3F2Y1W9_DEKBR

41. aldehyde dehydrogenase (phenylacetaldehyde, NAD), EC 1.2.1.3
   H2O + NAD + phenylacetaldehyde → 2 H+ + NADH + phenylacetic acid  (cytoplasm)
   Genes: A0A3F2Y8B2_DEKBR or A0A3F2Y1N1_DEKBR or A0A3F2Y0B8_DEKBR

42. aldehyde dehydrogenase (tryptophol, NAD), EC 1.1.1.1
   H+ + indol-3-ylacetaldehyde + NADH → NAD + tryptophol  (mitochondrion)
   Genes: A0A3F2XYU1_DEKBR or A0A3F2Y544_DEKBR or A0A3F2Y1W9_DEKBR

43. Aminobutyraldehyde dehydrogenase, EC 1.2.1.5
   4-aminobutanal + H2O + NAD → gamma-aminobutyrate + 2 H+ + NADH  (mitochondrion)
   Genes: Dekkera_bruxellensis@Seq_1901 or A0A3F2Y088_DEKBR or Dekkera_bruxellensis@Seq_5334

44. indole-3-pyruvate decarboxylase, EC 4.1.1.-, 4.1.1.1, 4.1.1.43, 4.1.1.74
   H+ + indole-3-pyruvate → CO2 + indol-3-ylacetaldehyde  (cytoplasm)
   Genes: A0A3F2Y4V8_DEKBR

45. aldehyde dehydrogenase (tryptophol, NAD) (arm)
   H+ + indol-3-ylacetaldehyde + NADH → pmet_r_0186  (cytoplasm)
   Genes: A0A3F2XYU1_DEKBR or A0A3F2XYX7_DEKBR or A0A3F2Y544_DEKBR or A0A3F2Y1W9_DEKBR

46. aldehyde dehydrogenase (tryptophol, NAD) (No1)
   8.0515e-06 prot_A0A3F2XYU1 + pmet_r_0186 → NAD + tryptophol  (cytoplasm)
   Genes: A0A3F2XYU1_DEKBR

47. aldehyde dehydrogenase (tryptophol, NAD) (No2)
   8.0515e-06 prot_A0A3F2XYX7 + pmet_r_0186 → NAD + tryptophol  (cytoplasm)
   Genes: A0A3F2XYX7_DEKBR

48. aldehyde dehydrogenase (tryptophol, NAD) (No3)
   8.0515e-06 prot_A0A3F2Y544 + pmet_r_0186 → NAD + tryptophol  (cytoplasm)
   Genes: A0A3F2Y544_DEKBR

49. aldehyde dehydrogenase (tryptophol, NAD) (No4)
   8.0515e-06 prot_A0A3F2Y1W9 + pmet_r_0186 → NAD + tryptophol  (cytoplasm)
   Genes: A0A3F2Y1W9_DEKBR

50. phosphoenolpyruvate carboxykinase, EC 4.1.1.49
   ATP + oxaloacetate → ADP + CO2 + phosphoenolpyruvate  (cytoplasm)
   Genes: A0A3F2Y9C1_DEKBR

51. pyruvate kinase, EC 2.7.1.40
   ADP + H+ + phosphoenolpyruvate → ATP + pyruvate  (cytoplasm)
   Genes: Dekkera_bruxellensis@Seq_5579

52. pyruvate decarboxylase, EC 4.1.1.-, 4.1.1.1, 4.1.1.43, 4.1.1.74
   H+ + pyruvate → acetaldehyde + CO2  (cytoplasm)
   Genes: A0A3F2Y4V8_DEKBR

53. acetaldehyde condensation, EC 4.1.1.-, 4.1.1.1, 4.1.1.43, 4.1.1.74
   2 acetaldehyde → (R)-acetoin  (cytoplasm)
   Genes: A0A3F2Y4V8_DEKBR

54. pyruvate decarboxylase (acetoin-forming), EC 4.1.1.-, 4.1.1.1, 4.1.1.43, 4.1.1.74
   acetaldehyde + H+ + pyruvate → (R)-acetoin + CO2  (cytoplasm)
   Genes: A0A3F2Y4V8_DEKBR

55. alcohol dehydrogenase, (acetaldehyde to ethanol), EC 1.1.1.1
   acetaldehyde + H+ + NADH → ethanol + NAD  (cytoplasm)
   Genes: A0A3F2XYU1_DEKBR or A0A3F2Y544_DEKBR or A0A3F2Y1W9_DEKBR

56. alcohol dehydrogenase (ethanol to acetaldehyde), EC 1.1.1.1
   ethanol + NAD → acetaldehyde + H+ + NADH  (cytoplasm)
   Genes: A0A3F2XYU1_DEKBR or A0A3F2Y544_DEKBR or A0A3F2Y1W9_DEKBR

57. acetaldehyde dehydrogenase, EC 1.2.1.3
   acetaldehyde + H2O + NAD → acetate + H+ + NADH  (cytoplasm)
   Genes: A0A3F2Y8B2_DEKBR or Dekkera_bruxellensis@Seq_1901 or A0A3F2Y088_DEKBR or Dekkera_bruxellensis@Seq_3524 or A0A3F2Y1N1_DEKBR or Dekkera_bruxellensis@Seq_5334 or A0A3F2Y0B8_DEKBR

58. enolase (reversible), EC 4.2.1.11
   H2O + phosphoenolpyruvate → 2-phospho-D-glyceric acid  (cytoplasm)
   Genes: A0A3F2XYX3_DEKBR

59. enolase, EC 4.2.1.11
   2-phospho-D-glyceric acid → H2O + phosphoenolpyruvate  (cytoplasm)
   Genes: A0A3F2XYX3_DEKBR

60. phosphoglycerate mutase (reversible) (arm)
   2-phospho-D-glyceric acid → pmet_r_0893_REV  (cytoplasm)
   Genes: A0A3F2Y364_DEKBR or A0A3F2Y365_DEKBR

61. phosphoglycerate mutase (reversible) (No1)
   8.6806e-08 prot_A0A3F2Y364 + pmet_r_0893_REV → 3-phosphonato-D-glycerate(3-)  (cytoplasm)
   Genes: A0A3F2Y364_DEKBR

62. phosphoglycerate mutase (arm)
   3-phosphonato-D-glycerate(3-) → pmet_r_0893  (cytoplasm)
   Genes: A0A3F2Y364_DEKBR or A0A3F2Y365_DEKBR

63. phosphoglycerate mutase (No1)
   pmet_r_0893 + 8.6806e-08 prot_A0A3F2Y364 → 2-phospho-D-glyceric acid  (cytoplasm)
   Genes: A0A3F2Y364_DEKBR

64. phosphoglycerate mutase (No2)
   8.6806e-08 prot_A0A3F2Y365 + pmet_r_0893 → 2-phospho-D-glyceric acid  (cytoplasm)
   Genes: A0A3F2Y365_DEKBR

65. phosphoglycerate kinase (reversible) (No1)
   3-phosphonato-D-glycerate(3-) + ATP + 3.0325e-07 prot_A0A3F2Y7R7 → 1,3-bisphospho-D-glycerate + ADP  (cytoplasm)
   Genes: A0A3F2Y7R7_DEKBR

66. diphosphoglyceromutase (No1)
   1,3-bisphospho-D-glycerate + 8.6806e-08 prot_A0A3F2Y365 → 2,3-bisphospho-D-glyceric acid + H+  (cytoplasm)
   Genes: A0A3F2Y365_DEKBR

67. diphosphoglyceromutase (reversible) (No1)
   2,3-bisphospho-D-glyceric acid + H+ + 8.6806e-08 prot_A0A3F2Y365 → 1,3-bisphospho-D-glycerate  (cytoplasm)
   Genes: A0A3F2Y365_DEKBR

68. phosphoglycerate kinase (No1)
   1,3-bisphospho-D-glycerate + ADP + 1.055e-07 prot_A0A3F2Y7R7 → 3-phosphonato-D-glycerate(3-) + ATP  (cytoplasm)
   Genes: A0A3F2Y7R7_DEKBR

69. glyceraldehyde-3-phosphate dehydrogenase (reversible) (No1)
   1,3-bisphospho-D-glycerate + H+ + NADH + 3.7742e-06 prot_A0A3F2Y7B1 → glyceraldehyde 3-phosphate + NAD + phosphate  (cytoplasm)
   Genes: A0A3F2Y7B1_DEKBR

70. glyceraldehyde-3-phosphate dehydrogenase (No1)
   glyceraldehyde 3-phosphate + NAD + phosphate + 6.2846e-07 prot_A0A3F2Y7B1 → 1,3-bisphospho-D-glycerate + H+ + NADH  (cytoplasm)
   Genes: A0A3F2Y7B1_DEKBR

71. fructose-bisphosphate aldolase (reversible) (No1)
   dihydroxyacetone phosphate + glyceraldehyde 3-phosphate + 0.13889 prot_A0A3F2Y9V2 → D-fructose 1,6-bisphosphate  (cytoplasm)
   Genes: A0A3F2Y9V2_DEKBR

72. fructose-bisphosphatase, EC 3.1.3.11
   D-fructose 1,6-bisphosphate + H2O → D-fructose 6-phosphate + phosphate  (cytoplasm)
   Genes: A0A3F2Y290_DEKBR

73. phosphofructokinase (arm)
   ATP + D-fructose 6-phosphate → pmet_r_0886  (cytoplasm)
   Genes: A0A3F2Y005_DEKBR or A0A3F2XXQ1_DEKBR

74. phosphofructokinase (No1)
   pmet_r_0886 + 7.7809e-07 prot_A0A3F2Y005 → ADP + D-fructose 1,6-bisphosphate + H+  (cytoplasm)
   Genes: A0A3F2Y005_DEKBR

75. fructose-bisphosphate aldolase (No1)
   D-fructose 1,6-bisphosphate + 4.3066e-06 prot_A0A3F2Y9V2 → dihydroxyacetone phosphate + glyceraldehyde 3-phosphate  (cytoplasm)
   Genes: A0A3F2Y9V2_DEKBR

76. triose-phosphate isomerase (No1)
   dihydroxyacetone phosphate + 3.4722e-07 prot_A0A3F2Y7F9 → glyceraldehyde 3-phosphate  (cytoplasm)
   Genes: TPI1 [A0A3F2Y7F9_DEKBR]

77. triose-phosphate isomerase (reversible) (No1)
   glyceraldehyde 3-phosphate + 1.7944e-10 prot_A0A3F2Y7F9 → dihydroxyacetone phosphate  (cytoplasm)
   Genes: TPI1 [A0A3F2Y7F9_DEKBR]

78. D-fructose 1-phosphate D-glyceraldehyde-3-phosphate-lyase (reversible) (No1)
   D-glyceraldehyde + dihydroxyacetone phosphate + 0.13889 prot_A0A3F2Y9V2 → D-fructose 1-phosphate  (cytoplasm)
   Genes: A0A3F2Y9V2_DEKBR

79. D-fructose 1-phosphate D-glyceraldehyde-3-phosphate-lyase (No1)
   D-fructose 1-phosphate + 4.5687e-05 prot_A0A3F2Y9V2 → D-glyceraldehyde + dihydroxyacetone phosphate  (cytoplasm)
   Genes: A0A3F2Y9V2_DEKBR

80. sedoheptulose 1,7-bisphosphate D-glyceraldehyde-3-phosphate-lyase (reversible) (No1)
   D-erythrose 4-phosphate + dihydroxyacetone phosphate + 0.13889 prot_A0A3F2Y9V2 → sedoheptulose 1,7-bisphosphate  (cytoplasm)
   Genes: A0A3F2Y9V2_DEKBR

81. sedoheptulose bisphosphatase, EC 3.1.3.37
   sedoheptulose 1,7-bisphosphate → phosphate + sedoheptulose 7-phosphate  (cytoplasm)
   Genes: A0A3F2Y5J8_DEKBR

82. phosphofructokinase (s7p) (arm)
   ATP + sedoheptulose 7-phosphate → pmet_r_0887  (cytoplasm)
   Genes: A0A3F2Y005_DEKBR or A0A3F2XXQ1_DEKBR

83. phosphofructokinase (s7p) (No1)
   7.7809e-07 prot_A0A3F2Y005 + pmet_r_0887 → ADP + H+ + sedoheptulose 1,7-bisphosphate  (cytoplasm)
   Genes: A0A3F2Y005_DEKBR

84. sedoheptulose 1,7-bisphosphate D-glyceraldehyde-3-phosphate-lyase (No1)
   sedoheptulose 1,7-bisphosphate + 0.092593 prot_A0A3F2Y9V2 → D-erythrose 4-phosphate + dihydroxyacetone phosphate  (cytoplasm)
   Genes: A0A3F2Y9V2_DEKBR

85. phosphofructokinase (s7p) (No2)
   7.7809e-07 prot_A0A3F2XXQ1 + pmet_r_0887 → ADP + H+ + sedoheptulose 1,7-bisphosphate  (cytoplasm)
   Genes: A0A3F2XXQ1_DEKBR

86. phosphofructokinase (No2)
   pmet_r_0886 + 7.7809e-07 prot_A0A3F2XXQ1 → ADP + D-fructose 1,6-bisphosphate + H+  (cytoplasm)
   Genes: A0A3F2XXQ1_DEKBR

87. glucose-6-phosphate isomerase (reversible) (No1)
   D-fructose 6-phosphate + 4.2735e-07 prot_A0A3F2Y746 → D-glucose 6-phosphate  (cytoplasm)
   Genes: A0A3F2Y746_DEKBR

88. phosphoglucomutase, EC 5.4.2.2
   D-glucose 6-phosphate → D-glucose 1-phosphate  (cytoplasm)
   Genes: A0A3F2Y1L3_DEKBR

89. phosphoglucomutase (reversible), EC 5.4.2.2
   D-glucose 1-phosphate → D-glucose 6-phosphate  (cytoplasm)
   Genes: A0A3F2Y1L3_DEKBR

90. glucose-6-phosphate isomerase (No1)
   D-glucose 6-phosphate + 1.0046e-07 prot_A0A3F2Y746 → D-fructose 6-phosphate  (cytoplasm)
   Genes: A0A3F2Y746_DEKBR

91. phosphoglycerate mutase (reversible) (No2)
   8.6806e-08 prot_A0A3F2Y365 + pmet_r_0893_REV → 3-phosphonato-D-glycerate(3-)  (cytoplasm)
   Genes: A0A3F2Y365_DEKBR

92. acetyl-CoA synthetase nuclear (arm)
   acetate + ATP + CoA → pmet_r_0114  (nucleus)
   Genes: A0A3F2Y0X7_DEKBR or A0A3F2Y4B7_DEKBR

93. acetyl-CoA synthetase nuclear (No1)
   2.9551e-08 prot_A0A3F2Y0X7 [cytoplasm] + pmet_r_0114 [nucleus] → acetyl-CoA [nucleus] + AMP [nucleus] + diphosphate [nucleus]
   Genes: A0A3F2Y0X7_DEKBR

94. acetyl-CoA synthetase nuclear (No2)
   2.9551e-08 prot_A0A3F2Y4B7 [cytoplasm] + pmet_r_0114 [nucleus] → acetyl-CoA [nucleus] + AMP [nucleus] + diphosphate [nucleus]
   Genes: A0A3F2Y4B7_DEKBR

95. aldehyde dehydrogenase (2-phenylethanol, NAD) (arm)
   H+ + NADH + phenylacetaldehyde → pmet_r_0169  (cytoplasm)
   Genes: A0A3F2XYU1_DEKBR or A0A3F2XYX7_DEKBR or A0A3F2Y544_DEKBR or A0A3F2Y1W9_DEKBR

96. aldehyde dehydrogenase (2-phenylethanol, NAD) (No1)
   8.0515e-06 prot_A0A3F2XYU1 + pmet_r_0169 → 2-phenylethanol + NAD  (cytoplasm)
   Genes: A0A3F2XYU1_DEKBR

97. aldehyde dehydrogenase (2-phenylethanol, NAD) (No2)
   8.0515e-06 prot_A0A3F2XYX7 + pmet_r_0169 → 2-phenylethanol + NAD  (cytoplasm)
   Genes: A0A3F2XYX7_DEKBR

98. aldehyde dehydrogenase (2-phenylethanol, NAD) (No3)
   8.0515e-06 prot_A0A3F2Y544 + pmet_r_0169 → 2-phenylethanol + NAD  (cytoplasm)
   Genes: A0A3F2Y544_DEKBR

99. aldehyde dehydrogenase (2-phenylethanol, NAD) (No4)
   8.0515e-06 prot_A0A3F2Y1W9 + pmet_r_0169 → 2-phenylethanol + NAD  (cytoplasm)
   Genes: A0A3F2Y1W9_DEKBR

100. formaldehyde dehydrogenase (No1)
   formaldehyde + glutathione + NAD + 0.0010404 prot_A0A3F2XYX7 → H+ + NADH + S-formylglutathione  (cytoplasm)
   Genes: A0A3F2XYX7_DEKBR

101. hexokinase (D-fructose:ATP) (arm)
   ATP + D-fructose → pmet_r_0533  (cytoplasm)
   Genes: A0A3F2YAF6_DEKBR or A0A3F2Y4Q4_DEKBR

102. hexokinase (D-fructose:ATP) (No1)
   pmet_r_0533 + 3.1222e-08 prot_A0A3F2YAF6 → ADP + D-fructose 6-phosphate + H+  (cytoplasm)
   Genes: A0A3F2YAF6_DEKBR

103. hexokinase (D-fructose:ATP) (No2)
   pmet_r_0533 + 3.1222e-08 prot_A0A3F2Y4Q4 → ADP + D-fructose 6-phosphate + H+  (cytoplasm)
   Genes: A0A3F2Y4Q4_DEKBR

104. hexokinase (D-glucose:ATP) (arm)
   ATP + D-glucose → pmet_r_0534  (cytoplasm)
   Genes: A0A3F2YAF6_DEKBR or A0A3F2XYW0_DEKBR or A0A3F2Y4Q4_DEKBR

105. hexokinase (D-glucose:ATP) (No1)
   1.8618e-07 prot_A0A3F2YAF6 + pmet_r_0534 → ADP + D-glucose 6-phosphate + H+  (cytoplasm)
   Genes: A0A3F2YAF6_DEKBR

106. hexokinase (D-glucose:ATP) (No2)
   pmet_r_0534 + 1.8618e-07 prot_A0A3F2XYW0 → ADP + D-glucose 6-phosphate + H+  (cytoplasm)
   Genes: A0A3F2XYW0_DEKBR

107. hexokinase (D-glucose:ATP) (No3)
   1.8618e-07 prot_A0A3F2Y4Q4 + pmet_r_0534 → ADP + D-glucose 6-phosphate + H+  (cytoplasm)
   Genes: A0A3F2Y4Q4_DEKBR

108. hexokinase (D-mannose:ATP) (arm)
   ATP + D-mannose → pmet_r_0535  (cytoplasm)
   Genes: A0A3F2YAF6_DEKBR or A0A3F2Y4Q4_DEKBR

109. hexokinase (D-mannose:ATP) (No1)
   1.8618e-07 prot_A0A3F2YAF6 + pmet_r_0535 → ADP + D-mannose 6-phosphate + H+  (cytoplasm)
   Genes: A0A3F2YAF6_DEKBR

110. hexokinase (D-mannose:ATP) (No2)
   1.8618e-07 prot_A0A3F2Y4Q4 + pmet_r_0535 → ADP + D-mannose 6-phosphate + H+  (cytoplasm)
   Genes: A0A3F2Y4Q4_DEKBR

111. pyruvate dehydrogenase (No1)
   CoA [mitochondrion] + NAD [mitochondrion] + pyruvate [mitochondrion] + 5.7156e-07 prot_A0A3F2Y993 [cytoplasm] + 5.7156e-07 prot_A0A3F2XY33 [cytoplasm] + 5.7156e-07 prot_A0A3F2Y1T9 [cytoplasm] + 5.7156e-07 prot_A0A3F2Y5M0 [cytoplasm] + 5.7156e-07 prot_A0A3F2YAC7 [cytoplasm] → acetyl-CoA [mitochondrion] + CO2 [mitochondrion] + NADH [mitochondrion]
   Genes: A0A3F2Y5M0_DEKBR and A0A3F2YAC7_DEKBR and A0A3F2Y993_DEKBR and A0A3F2XY33_DEKBR and A0A3F2Y1T9_DEKBR

112. phosphopentomutase, EC 5.4.2.2, 5.4.2.7
   alpha-D-ribose 1-phosphate(2-) → ribose-5-phosphate  (cytoplasm)
   Genes: A0A3F2Y1L3_DEKBR or A0A3F2Y7F2_DEKBR

113. phosphopentomutase (reversible), EC 5.4.2.2, 5.4.2.7
   ribose-5-phosphate → alpha-D-ribose 1-phosphate(2-)  (cytoplasm)
   Genes: A0A3F2Y1L3_DEKBR or A0A3F2Y7F2_DEKBR

114. UDPglucose 4-epimerase, EC 5.1.3.2, 5.1.3.3
   UDP-D-glucose → UDP-D-galactose  (cytoplasm)
   Genes: Dekkera_bruxellensis@Seq_4119

115. UDPglucose 4-epimerase (reversible), EC 5.1.3.2, 5.1.3.3
   UDP-D-galactose → UDP-D-glucose  (cytoplasm)
   Genes: Dekkera_bruxellensis@Seq_4119

116. glycine-cleavage complex (lipoamide) (No1)
   dihydrolipoamide [mitochondrion] + NAD [mitochondrion] + 3.0899e-07 prot_A0A3F2XZK2 [cytoplasm] + 3.0899e-07 prot_A0A3F2Y5R0 [cytoplasm] + 3.0899e-07 prot_A0A3F2Y993 [cytoplasm] → H+ [mitochondrion] + lipoamide [mitochondrion] + NADH [mitochondrion]
   Genes: A0A3F2XZK2_DEKBR and A0A3F2Y993_DEKBR and A0A3F2Y5R0_DEKBR

117. oxoglutarate dehydrogenase (lipoamide) (No1)
   2-oxoglutarate [mitochondrion] + H+ [mitochondrion] + lipoamide [mitochondrion] + 4.2801e-07 prot_A0A3F2XZK2 [cytoplasm] + 4.2801e-07 prot_A0A3F2Y5R0 [cytoplasm] + 4.2801e-07 prot_A0A3F2Y993 [cytoplasm] → CO2 [mitochondrion] + S(8)-succinyldihydrolipoamide [mitochondrion]
   Genes: A0A3F2XZK2_DEKBR and A0A3F2Y993_DEKBR and A0A3F2Y5R0_DEKBR

118. oxoglutarate dehydrogenase (dihydrolipoamide S-succinyltransferase) (No1)
   CoA [mitochondrion] + S(8)-succinyldihydrolipoamide [mitochondrion] + 3.0899e-07 prot_A0A3F2XZK2 [cytoplasm] + 3.0899e-07 prot_A0A3F2Y5R0 [cytoplasm] + 3.0899e-07 prot_A0A3F2Y993 [cytoplasm] → dihydrolipoamide [mitochondrion] + succinyl-CoA [mitochondrion]
   Genes: A0A3F2XZK2_DEKBR and A0A3F2Y993_DEKBR and A0A3F2Y5R0_DEKBR

Genes: A0A3F2Y4V8_DEKBR, A0A3F2XYU1_DEKBR, A0A3F2Y544_DEKBR, A0A3F2Y1W9_DEKBR, A0A3F2Y6Q3_DEKBR, A0A3F2Y4U5_DEKBR, A0A3F2Y2F0_DEKBR, A0A3F2Y8B2_DEKBR, Dekkera_bruxellensis@Seq_3524, A0A3F2Y1N1_DEKBR, A0A3F2Y0B8_DEKBR, Dekkera_bruxellensis@Seq_1901, A0A3F2Y088_DEKBR, Dekkera_bruxellensis@Seq_5334, A0A3F2XYX3_DEKBR, A0A3F2Y290_DEKBR, A0A3F2Y9C1_DEKBR, A0A3F2Y1L3_DEKBR, A0A3F2Y7F2_DEKBR, Dekkera_bruxellensis@Seq_5579, Dekkera_bruxellensis@Seq_4119, A0A3F2Y5J8_DEKBR, A0A3F2Y0X7_DEKBR, A0A3F2Y4B7_DEKBR, A0A3F2XYX7_DEKBR, A0A3F2Y9V2_DEKBR, A0A3F2Y365_DEKBR, A0A3F2Y746_DEKBR, A0A3F2Y7B1_DEKBR, A0A3F2XZK2_DEKBR, A0A3F2Y993_DEKBR, A0A3F2Y5R0_DEKBR, A0A3F2YAF6_DEKBR, A0A3F2Y4Q4_DEKBR, A0A3F2XYW0_DEKBR, A0A3F2Y005_DEKBR, A0A3F2XXQ1_DEKBR, A0A3F2Y7R7_DEKBR, A0A3F2Y364_DEKBR, A0A3F2Y5M0_DEKBR, A0A3F2YAC7_DEKBR, A0A3F2XY33_DEKBR, A0A3F2Y1T9_DEKBR, TPI1